MapMan bin: Amino acid metabolism > biosynthesis > pyruvate family > pyruvate-derived amino acids > acetolactate synthase complex
Species: Actinidia chinensis
Database: MapMan bin assignment (PLAZA 5.0)
Identifier: 4.1.3.2.1
Parent bin: Amino acid metabolism > biosynthesis > pyruvate family > pyruvate-derived amino acids
Child terms with annotated genes: Amino acid metabolism > biosynthesis > pyruvate family > pyruvate-derived amino acids > acetolactate synthase complex > catalytic subunit (3); Amino acid metabolism > biosynthesis > pyruvate family > pyruvate-derived amino acids > acetolactate synthase complex > regulatory subunit (3)

Amino acid metabolism > biosynthesis > pyruvate family > pyruvate-derived amino acids > acetolactate synthase complex > catalytic subunit (3):
Actinidia25568, Actinidia26710, Actinidia36724

Amino acid metabolism > biosynthesis > pyruvate family > pyruvate-derived amino acids > acetolactate synthase complex > regulatory subunit (3):
Actinidia05854, Actinidia40012, Actinidia18403
